tRNA modification in Falsirhodobacter algicola PG104

Genome GCF_018279165.1 (Alphaproteobacteria); 33 of 67 orthologous groups present.

- DusA, tRNA-dihydrouridine synthase (COG0042; EC 1.3.1.91): GR316_RS02535 (WP_211784494.1, 328 aa), GR316_RS02985 (WP_249218829.1, 313 aa)
- MiaA, tRNA A37 N6-isopentenylltransferase MiaA (COG0324; EC 2.5.1.75): GR316_RS03705 (WP_249218807.1, 287 aa)
- MiaB, tRNA A37 methylthiotransferase MiaB (COG0621; EC 2.8.4.3): GR316_RS05895 (WP_211783046.1, 460 aa), GR316_RS09455 (WP_211783681.1, 417 aa), GR316_RS10235 (WP_211783818.1, 432 aa)
- TsaB, tRNA A37 threonylcarbamoyladenosine modification protein TsaB (COG1214): GR316_RS00165 (WP_211784068.1, 192 aa)
- TsaC, tRNA A37 threonylcarbamoyladenosine synthetase subunit TsaC/SUA5/YrdC (COG0009; EC 2.7.7.87): GR316_RS06195 (WP_211783102.1, 311 aa)
- TsaD, tRNA A37 threonylcarbamoyltransferase TsaD (COG0533; EC 2.3.1.234): GR316_RS09395 (WP_211785178.1, 361 aa)
- TrmB, tRNA G46 N7-methylase TrmB (COG0220; EC 2.1.1.33): GR316_RS06095 (WP_211783083.1, 228 aa)
- TrmD, tRNA G37 N-methylase TrmD (COG0336; EC 2.1.1.228): GR316_RS10275 (WP_211783826.1, 270 aa)
- MnmA, tRNA U34 2-thiouridine synthase MnmA/TrmU, contains the PP-loop ATPase domain (COG0482; EC 2.8.1.13): GR316_RS03640 (WP_211784689.1, 378 aa)
- MnmC, tRNA U34 5-methylaminomethyl-2-thiouridine-forming methyltransferase MnmC (COG4121; EC 2.1.1.61): GR316_RS09680 (WP_249218759.1, 227 aa)
- MnmE, tRNA U34 5-carboxymethylaminomethyl modifying GTPase MnmE/TrmE (COG0486): GR316_RS09310 (WP_211783656.1, 421 aa)
- MnmG, tRNA U34 5-carboxymethylaminomethyl modifying enzyme MnmG/GidA (COG0445): GR316_RS09315 (WP_211783657.1, 619 aa)
- PcnB, tRNA nucleotidyltransferase/poly(A) polymerase (COG0617; EC 2.7.7.72): GR316_RS07240 (WP_211783297.1, 370 aa)
- QueA, S-adenosylmethionine:tRNA-ribosyltransferase-isomerase (queuine synthetase) (COG0809; EC 2.4.99.17): GR316_RS04135 (WP_211784780.1, 347 aa)
- QueC, 7-cyano-7-deazaguanine synthase (queuosine biosynthesis) (COG0603; EC 6.3.4.20): GR316_RS11880 (WP_211785218.1, 232 aa)
- QueD, 6-pyruvoyl-tetrahydropterin synthase (COG0720; EC 4.1.2.50): GR316_RS02650 (WP_211784514.1, 130 aa), GR316_RS11885 (WP_211785219.1, 118 aa)
- QueE, 7-carboxy-7-deazaguanine synthase NrdG/QueE (COG0602; EC:4.3.99.3): GR316_RS11890 (WP_211785220.1, 235 aa)
- QueFC, NADPH-dependent 7-cyano-7-deazaguanine reductase QueF, C-terminal domain (COG0780; EC 1.7.1.13): GR316_RS11895 (WP_211785221.1, 153 aa)
- SpoU, tRNA G18 (ribose-2'-O)-methylase SpoU (COG0566; EC 2.1.1.34): GR316_RS01105 (WP_211784241.1, 260 aa)
- TadA, tRNA(Arg) A34 adenosine deaminase TadA (COG0590; EC 3.5.4.33): GR316_RS04845 (WP_211784904.1, 150 aa)
- RluF, tRNA(Tyr)-35 pseudouridylate synthase RluF (COG1187): GR316_RS04840 (WP_211784903.1, 294 aa)
- Tgt, Queuine/archaeosine tRNA-ribosyltransferase (COG0343; EC 2.4.2.29): GR316_RS04415 (WP_211784827.1, 374 aa)
- TilS, tRNA(Ile)-lysidine synthase TilS/MesJ or tRNA-C32 2-thiocytidine synthase TtcA (COG0037; EC 6.3.4.19;EC 2.8.1.-): GR316_RS10200 (WP_211783814.1, 289 aa), GR316_RS11370 (WP_211784023.1, 396 aa)
- Trm4, tRNA-C34 or C48 C5-methylase Trm4/Trm9 (COG0144; EC:2.1.1.229;EC 2.1.1.-): GR316_RS03360 (WP_211784642.1, 380 aa), GR316_RS06830 (WP_211783219.1, 415 aa)
- Trm7, tRNA-C32/G34 (ribose-2'-O)-methylase Trm7 (COG0293; EC 2.1.1.205): GR316_RS03545 (WP_211784672.1, 237 aa)
- TrmA, tRNA/tmRNA/rRNA uracil-C5-methylase, TrmA/RlmC/RlmD family (COG2265; EC 2.1.1.35;EC 2.1.1.189;EC 2.1.1.190): GR316_RS07225 (WP_211783295.1, 412 aa)
- TrmFO, Folate-dependent tRNA-U54 methylase TrmFO/GidA (COG1206; EC 2.1.1.74): GR316_RS02350 (WP_211784462.1, 444 aa)
- TrmJ, tRNA-C32,U32 (ribose-2'-O)-methylase TrmJ or a related methyltransferase (COG0565; EC 2.1.1.200): GR316_RS03015 (WP_211784580.1, 242 aa)
- CmoM, tRNA-U34 5-carboxymethoxyuridine methylase CmoM (COG2227; EC:2.1.1.-): GR316_RS07135 (WP_211783277.1, 244 aa), GR316_RS11740 (WP_211785327.1, 244 aa)
- TapT, tRNA-U47 aminocarboxypropyltransferase TapT (COG1187; EC:2.5.1.25): GR316_RS04840 (WP_211784903.1, 294 aa)
- TrmN6, tRNA1(Val) A37 N6-methylase TrmN6 (COG4123; EC 2.1.1.223): GR316_RS06255 (WP_211783112.1, 253 aa)
- TruA, tRNA-U38,U39,U40 pseudouridine synthase TruA (COG0101; EC 5.4.99.12): GR316_RS00080 (WP_211784052.1, 257 aa)
- TruB, tRNA-U55 pseudouridine synthase TruB (COG0130; EC 5.4.99.25): GR316_RS06805 (WP_211783215.1, 300 aa)
Not found in this genome: MiaE (COG4445), TsaE (COG0802), TcdA (COG1179), Bud32 (COG3642), Pcc1 (COG2892), Trm11 (COG1041), QueG (COG1600), CCA1 (COG1746), Cgi121 (COG1617), Gcd14 (COG2519), Pus10 (COG1258), SEN2 (COG1676), SelU (COG2603), Tan1 (COG1818), Thg1 (COG4021), TiaS (COG1571), TmcA (COG1444), TmcAL (COG1323), Trl1 (COG5324), Trm5 (COG2520), Dcm (COG0270), CmoB (COG0500), TrmK (COG2384), TrmL (COG0219), TrmO (COG1720), TrmR (COG4122), TrmY (COG1901), Trm1 (COG1867), Trm10 (COG2419), Trm14 (COG0116), TruD (COG0585), Tyw1 (COG0731), Tyw3 (COG1590),  (COG2117)
